Organism: Populus alba x Populus glandulosa

Ligands in cell-cell communication lists:
1. Pag.A11G000677.2.v3.1: listed by PlantPhoneDB; from orthologs
2. Pag.A14G000881.3.v3.1: listed by PlantPhoneDB; from orthologs
3. Pag.A14G000881.5.v3.1: listed by PlantPhoneDB; from orthologs
4. Pag.A14G001287.1.v3.1: listed by PlantPhoneDB; from orthologs
5. Pag.A19G001222.3.v3.1: listed by PlantPhoneDB; from orthologs
6. Pag.A19G001222.5.v3.1: listed by PlantPhoneDB; from orthologs
7. Pag.B14G001218.1.v3.1: listed by PlantPhoneDB; from orthologs

Receptor: Pag.A06G000940.2.v3.1